Organism: Arabidopsis lyrata

Inferred computationally, by protein orthology, from the curated rice pathway; names of forms and residue numbers follow that pathway's proteins.

Steps (the source gives no order):

1. Localization of SPL13
Equation: Homologues of SPL13 [cytosol] -> Homologues of SPL13 [nucleoplasm]
Where:
  Homologues of SPL13 = any of fgenesh2_kg.1__4389__AT1G53160.2, LOC9317375

2. Localization of GRF6
Equation: Homologues of GRF6 [cytosol] -> Homologues of GRF6 [nucleoplasm]
Where:
  Homologues of GRF6 = any of LOC9316532, Al_scaffold_0007_269

Participating genes (sub-pathways included) (81): AFB3, Al_scaffold_0006_1511, Al_scaffold_0007_269, LOC110227271, LOC9299474, LOC9299688, LOC9300100, LOC9302158, LOC9302743, LOC9303064, LOC9303441, LOC9303512, LOC9304843, LOC9305525, LOC9306097, LOC9306257, LOC9306378, LOC9307379, LOC9308026, LOC9308867, LOC9309527, LOC9310945, LOC9312816, LOC9313013, LOC9313061, LOC9313834, LOC9315142, LOC9315363, LOC9315513, LOC9316532, LOC9316999, LOC9317375, LOC9317951, LOC9319286, LOC9319462, LOC9320390, LOC9320531, LOC9321209, LOC9321238, LOC9321284, LOC9321499, LOC9323402, LOC9323652, LOC9323767, LOC9323818, LOC9324233, LOC9324809, LOC9325070, LOC9325555, LOC9325665, LOC9325756, LOC9326186, LOC9326392, LOC9327631, LOC9327961, LOC9328252, LOC9328288, LOC9328813, LOC9329027, LOC9329321, LOC9330390, LOC9330405, PIL6, PIN1, PP2A-2, PP2A-3, PP2A-4, PPX1, fgenesh1_pg.C_scaffold_1001739, fgenesh1_pg.C_scaffold_2000170, fgenesh1_pm.C_scaffold_7000451, fgenesh2_kg.1__2164__AT1G19850.1, fgenesh2_kg.1__3210__AT1G30330.2, fgenesh2_kg.1__355__AT1G04250.1, fgenesh2_kg.1__4389__AT1G53160.2, fgenesh2_kg.7__1841__AT4G24390.1, fgenesh2_kg.7__3131__AT5G37020.1, scaffold_203017.1, scaffold_401977.1, scaffold_503580.1, scaffold_802850.1

Pathway: Regulation of seed size
Plant Reactome R-ALY-9035605

Part of: Seed development
Contains the pathways:
- Brassinosteroid signaling
- Auxin signalling